One subsystem of AGORA2 Haemophilus parahaemolyticus CCUG 3716 3716T, a genome-scale metabolic model of Haemophilus parahaemolyticus CCUG 3716 3716T, version 2.01: 30 reactions and 17 genes.
Reactions are grouped by the subsystem they have in other AGORA2 strains.

1. 3-deoxy-D-manno-octulosonic-acid 8-phosphate synthease, reversible, EC 2.5.1.55
   D-Arabinose 5-phosphate + H2O + Phosphoenolpyruvate ⇌ 3-Deoxy-D-manno-octulosonate 8-phosphate + phosphate  (cytoplasm)
   Genes: B0185_RS03950

2. 3-deoxy-manno-octulosonate-8-phosphatase, EC 3.1.3.45
   H2O + 3-Deoxy-D-manno-octulosonate 8-phosphate → 3-Deoxy-D-manno-2-octulosonate + phosphate  (cytoplasm)
   Genes: B0185_RS07755

3. 3-deoxy-manno-octulosonate cytidylyltransferase, EC 2.7.7.38
   CTP + 3-Deoxy-D-manno-2-octulosonate → CMP-3-deoxy-D-manno-octulosonate + Diphosphate  (cytoplasm)
   Genes: B0185_RS01075

4. 3-deoxy-D-manno-octulosonic acid transferase, EC 2.4.99.13
   CMP-3-deoxy-D-manno-octulosonate + KDO-lipid IV(A) ⇌ CMP + H+ + KDO(2)-lipid IV(A)  (cytoplasm)
   Genes: B0185_RS03425

5. Endotoxin Synthesis (lauroyl transferase), EC 2.3.1.-
   Dodecanoyl-ACP (n-C12:0ACP) + KDO(2)-lipid IV(A) → acyl carrier protein + KDO(2)-lipid IV(A) with laurate  (cytoplasm)
   Genes: B0185_RS04540 or B0185_RS02035

6. Endotoxin Synthesis (myristoyl transferase), EC 2.3.1.-
   KDO(2)-lipid IV(A) with laurate + Myristoyl-ACP (n-C14:0ACP) → acyl carrier protein + KDO(2)-lipid (A)  (cytoplasm)

7. heptosyltransferase I (LPS core synthesis), EC 2.4.1.-
   ADP-L-glycero-D-manno-heptose + KDO(2)-lipid (A) → ADP + H+ + heptosyl-kdo2-lipidA  (cytoplasm)
   Genes: B0185_RS09630

8. heptosyltransferase II (LPS core synthesis), EC 2.4.1.-
   ADP-L-glycero-D-manno-heptose + heptosyl-kdo2-lipidA → ADP + H+ + heptosyl-heptosyl-kdo2-lipidA  (cytoplasm)
   Genes: B0185_RS09635 or B0185_RS07975 or B0185_RS03885

9. LPS heptose kinase I (LPS core synthesis), EC 2.7.1.166
   ATP + heptosyl-heptosyl-kdo2-lipidA → ADP + H+ + phospho-heptosyl-heptosyl-kdo2-lipidA  (cytoplasm)

10. heptosyltransferase III (LPS core synthesis), EC 2.4.1.-
   ADP-L-glycero-D-manno-heptose + phospho-heptosyl-heptosyl-kdo2-lipidA → ADP + H+ + heptosyl-phospho-heptosyl-heptosyl-kdo2-lipidA  (cytoplasm)

11. LPS heptose kinase II (LPS core synthesis), EC 2.7.1.167
   ATP + heptosyl-phospho-heptosyl-heptosyl-kdo2-lipidA → ADP + H+ + phospho-heptosyl-phospho-heptosyl-heptosyl-kdo2-lipidA  (cytoplasm)

12. 3-deoxy-D-manno-octulosonic acid transferase III (LPS core biosynthesis), EC 2.4.99.12
   CMP-3-deoxy-D-manno-octulosonate + phospho-heptosyl-phospho-heptosyl-heptosyl-kdo2-lipidA → CMP + H+ + kdo-phospho-heptosyl-phospho-heptosyl-heptosyl-kdo2-lipidA  (cytoplasm)

13. rhamnosyltransferase I (LPS core biosynthesis), EC 2.4.1.-
   dTDP-L-rhamnose + kdo-phospho-heptosyl-phospho-heptosyl-heptosyl-kdo2-lipidA → dTDP + H+ + inner core oligosaccharide lipid A (E coli)  (cytoplasm)

14. glucosyltransferase I (LPS core synthesis), EC 2.4.1.-
   inner core oligosaccharide lipid A (E coli) + UDPglucose → glucosyl-inner core oligosaccharide lipid A + H+ + UDP  (cytoplasm)

15. galactosyltransferase I (LPS core synthesis), EC 2.4.1.-
   glucosyl-inner core oligosaccharide lipid A + UDPglucose → galactosyl-glucosyl-inner core oligosaccharide lipid A + H+ + UDP  (cytoplasm)

16. glucosyltransferase II (LPS core synthesis), EC 2.4.1.-
   galactosyl-glucosyl-inner core oligosaccharide lipid A + UDPglucose → glucosyl-galactosyl-glucosyl-inner core oligosaccharide lipid A + H+ + UDP  (cytoplasm)

17. glucosyltransferase III (LPS core synthesis), EC 2.4.1.-
   glucosyl-galactosyl-glucosyl-inner core oligosaccharide lipid A + UDPglucose → glucosyl-glucosyl-galactosyl-glucosyl-inner core oligosaccharide lipid A + H+ + UDP  (cytoplasm)

18. heptosyltransferase IV (LPS core synthesis), EC 2.4.1.56
   ADP-L-glycero-D-manno-heptose + glucosyl-glucosyl-galactosyl-glucosyl-inner core oligosaccharide lipid A → ADP + core oligosaccharide lipid A + H+  (cytoplasm)

19. 3-deoxy-D-manno-octulosonic acid transferase, EC 2.4.99.12
   CMP-3-deoxy-D-manno-octulosonate + 2,3,23-Tetrakis(beta-hydroxymyristoyl)-D-glucosaminyl-1,6-beta-D-glucosamine 1,4-bisphosphate → CMP + H+ + KDO-lipid IV(A)  (cytoplasm)
   Genes: B0185_RS03425

20. sedoheptulose 7-phosphate isomerase (reversible), EC 5.3.1.-
   Sedoheptulose 7-phosphate ⇌ D-Glycero-D-manno-heptose 7-phosphate  (cytoplasm)

21. D-glycero-D-manno-heptose 7-phosphate kinase, EC 2.7.1.167, 2.7.7.70
   ATP + D-Glycero-D-manno-heptose 7-phosphate → ADP + D-Glycero-D-manno-heptose 1,7-bisphosphate + H+  (cytoplasm)

22. D-glycero-D-manno-heptose 1,7-bisphosphate phosphatase, EC 3.1.3.82, 3.1.3.83
   D-Glycero-D-manno-heptose 1,7-bisphosphate + H2O → D-Glycero-D-manno-heptose 1-phosphate + phosphate  (cytoplasm)
   Genes: B0185_RS03755

23. D-glycero-D-manno-hepose 1-phosphate adenyltransferase, EC 2.7.1.167, 2.7.7.70
   ATP + D-Glycero-D-manno-heptose 1-phosphate + H+ → ADP-D-glycero-D-manno-heptose + Diphosphate  (cytoplasm)

24. ADP-D-glycero-D-manno-heptose epimerase, EC 5.1.3.20
   ADP-D-glycero-D-manno-heptose → ADP-L-glycero-D-manno-heptose  (cytoplasm)
   Genes: B0185_RS05590

25. dTDP-4-dehydrorhamnose reductase, reversible, EC 1.1.1.133
   dTDP-4-dehydro-6-deoxy-L-mannose(2-) + H+ + NADPH ⇌ dTDP-L-rhamnose + NADP+  (cytoplasm)

26. UDP-3-O-acetylglucosamine deacetylase, EC 3.5.1.108
   H2O + UDP-3-O-(3-hydroxytetradecanoyl)-N-acetylglucosamine → Acetate + UDP-3-O-(3-hydroxytetradecanoyl)-D-glucosamine  (cytoplasm)
   Genes: B0185_RS06800

27. UDP-3-O-(3-hydroxymyristoyl)glucosamine acyltransferase, EC 2.3.1.191
   (R)-3-Hydroxytetradecanoyl-[acyl-carrier protein] + UDP-3-O-(3-hydroxytetradecanoyl)-D-glucosamine → acyl carrier protein + H+ + UDP-2,3-bis(3-hydroxytetradecanoyl)glucosamine  (cytoplasm)
   Genes: B0185_RS08100

28. Lipid A disaccaride synthase, EC 2.4.1.182
   2,3-Bis(3-hydroxytetradecanoyl)-beta-D-glucosaminyl 1-phosphate + UDP-2,3-bis(3-hydroxytetradecanoyl)glucosamine → H+ + Lipid A Disaccharide + UDP  (cytoplasm)
   Genes: B0185_RS05140

29. Tetraacyldisaccharide 4kinase, EC 2.7.1.130
   ATP + Lipid A Disaccharide → ADP + H+ + 2,3,23-Tetrakis(beta-hydroxymyristoyl)-D-glucosaminyl-1,6-beta-D-glucosamine 1,4-bisphosphate  (cytoplasm)
   Genes: B0185_RS08630

30. UDP-sugar hydrolase, EC 3.6.1.45
   H2O + UDP-2,3-bis(3-hydroxytetradecanoyl)glucosamine → 2 H+ + 2,3-Bis(3-hydroxytetradecanoyl)-beta-D-glucosaminyl 1-phosphate + UMP  (cytoplasm)
   Genes: B0185_RS09435

Subsystem: Lipopolysaccharide biosynthesis